Acetoin degradation in Brevibacillus gelatini

Class: Ketone degradation. Proteins placed by automatic annotation (unreviewed entries).

Other members. Genes: EDM57_14055 (A0A3M8AZ19)
